Organism: Triticum turgidum
Source: MapMan bin assignment (PLAZA 5.0)

Genes assigned to this bin (2):
- TRITD1Av1G135390
- TRITD1Bv1G129410

MapMan bin: Cellular respiration > oxidative phosphorylation > NADH dehydrogenase complex > non-core modules > beta subcomplex > component NDUFB8
Identifier: 2.4.1.4.2.6
Parent bin: Cellular respiration > oxidative phosphorylation > NADH dehydrogenase complex > non-core modules > beta subcomplex
